Organism: Aestuariivirga litoralis. Proteins placed by automatic annotation (unreviewed entries).

Member: phosphatidylglycerol--prolipoprotein diacylglyceryl transferase (EC 2.5.1.145). Genes: lgt (DK847_00910, A0A2W2AT82)
  L-cysteinyl-[prolipoprotein] + a 1,2-diacyl-sn-glycero-3-phospho-(1'-sn-glycerol) = an S-1,2-diacyl-sn-glyceryl-L-cysteinyl-[prolipoprotein] + sn-glycerol 1-phosphate + H(+) [RHEA:56712]

Pathway: lipoprotein biosynthesis (diacylglyceryl transfer) (protein modification) in Aestuariivirga litoralis.
